Hydrogen sulfide biosynthesis in Nocardia terpenica

Class: Sulfur metabolism. Proteins placed by automatic annotation (unreviewed entries).

Sub-pathway: sulfite from sulfate
Step 1 of 3: sulfate adenylyltransferase (EC 2.7.7.4); adenylyl-sulfate kinase (EC 2.7.1.25). Genes: cysC (AWN90_35160, A0A164MYN0)
  sulfate + ATP + H(+) = adenosine 5'-phosphosulfate + diphosphate [RHEA:18133]
  adenosine 5'-phosphosulfate + ATP = 3'-phosphoadenylyl sulfate + ADP + H(+) [RHEA:24152]
